MapMan bin: Cell cycle organisation > mitosis and meiosis > sister chromatid separation > cohesin regulator complex > component SCC3
Species: Solanum lycopersicum
Database: MapMan bin assignment (PLAZA 5.0)
Identifier: 13.3.4.1.5
Parent bin: Cell cycle organisation > mitosis and meiosis > sister chromatid separation > cohesin regulator complex

Genes assigned to this bin (1):
- Solyc05g026510.4
